Coagulation (SMP0119394, PW120617)

Organism: Rattus norvegicus
Category: Protein Pathway / Stress-Activated Signaling
Propagated by homology from PW000562

Description:
Blood coagulation can be initiated by either an extrinsic or an intrinsic pathway, resulting in a cascade of serine protease activation that ultimately leads to the formation of thrombin, which converts soluble fibrinogen to an insoluble fibrin clot. The extrinsic, or tissue factor, pathway is initiated upon vascular injury, when the membrane-bound protein tissue factor (TF) comes into contact with factor VII or VIIa in plasma. The TF-VIIa complex is the strongest known activator of the coagulation cascade, and converts factors IX and X to IXa and Xa, respectively. Factors VII, IX, and X are vitamin-K-dependent proteins produced in the liver. In the intrinsic, or contact, pathway, injury exposes collagen to the bloodstream where is binds to factor XII and activates it to XIIa. Factor XIIa converts prekallikrein to kallikrein and factor XI to XIa. Both the extrinsic and intrinsic pathways result in the activation of factor IX to IXa, which forms the 'tenase' complex with factor VIIIa, calcium and phospholipids. This complex converts factor X to Xa and is important in haemostasis. Factor Xa complexes with factor Va (which functions as a non-enzymatic cofactor), calcium and a phospholipid membrane surface to form what is called the prothrombinase complex, which converts prothrombin to thrombin. Thrombin converts soluble fibrinogen to insoluble fibrin polymer, which is stabilized by cross-linking by coagulation factor XIIIa.

Steps:
1. Plasma kallikrein (Klkb1) => Plasma kallikrein (Klkb1) (the change is not specified); enzyme: Coagulation factor XII (F12); EC 3.4.21.38
2. Coagulation factor IX (F9) => Coagulation factor IX (F9) (the change is not specified); enzyme: Plasma kallikrein (Klkb1); EC 3.4.21.27; in Extracellular Space
3. Coagulation factor X (F10) => Coagulation factor X (F10) (the change is not specified); enzyme: Tissue factor:Coagulation factor VIIa (F3, F7), Tenase complex (F9, Heph); EC 3.4.21.22; in Extracellular Space
4. Prothrombin (F2) => Prothrombin (F2) (the change is not specified); in Extracellular Space
5. Hephaestin (Heph) => Hephaestin (Heph) (the change is not specified); enzyme: Prothrombin (F2); EC 3.4.21.5; in Extracellular Space
6. Hephaestin (Heph) => Hephaestin (Heph) (the change is not specified); enzyme: Prothrombin (F2); EC 3.4.21.5; in Extracellular Space
7. Fibrinogen (Fga, Fgg, Fgb) => Fibrin (loose) (Fga, Fgg, Fgb); enzyme: Prothrombin (F2); EC 3.4.21.5; in Extracellular Space
8. Fibrin (loose) (Fga, Fgg, Fgb) => Fibrin (mesh) (Fga, Fgg, Fgb); enzyme: Coagulation factor XIIIa (Svep1, F13a1); EC 2.3.2.13; in Extracellular Space
9. Fibrin (mesh) (Fga, Fgg, Fgb) => Fibrin degradation products (Fga, Fgg, Fgb); enzyme: Plasminogen (Plg); EC 3.4.21.7; in Extracellular Space
10. Precursors of Prothrombin and coagulation factors VII, IX, ad X (F2) => Prothrombin and coagulation factors VII, IX and X (F2); enzyme: Vitamin K-dependent gamma-carboxylase (Ggcx); EC 4.1.1.90; in Extracellular Space
11. Transport: Prothrombin and coagulation factors VII, IX and X (F2) => Prothrombin and coagulation factors VII, IX and X (F2)
12. Unknown => Plasminogen (Plg); enzyme: Tissue-type plasminogen activator (Plat); EC 3.4.21.68; in Extracellular Space
13. Reduced Vitamin K (phylloquinone) => Vitamin K1 2,3-epoxide; enzyme: Vitamin K-dependent gamma-carboxylase (Ggcx); EC 4.1.1.90
14. Vitamin K1 2,3-epoxide => Reduced Vitamin K (phylloquinone); enzyme: Vitamin K epoxide reductase complex subunit 1 (Vkorc1); EC 1.1.4.1

Regulation:
Activation (+): Collagen alpha-1(I) chain (Col1a1) [Extracellular Space]; XII activated to XIIa by Collagen; Coagulation factor XII (F12) [Extracellular Space]
Activation (+): Plasma kallikrein (Klkb1) [Extracellular Space]; XII activated to XIIa by Plasma kallikrein; Coagulation factor XII (F12) [Extracellular Space]
Activation (+): Plasma kallikrein (Klkb1) [Extracellular Space]; Plasma prekallikrein activated to Plasma kallikrein by XIIa; Coagulation factor XII (F12) [Extracellular Space]; Plasma kallikrein (Klkb1)
Activation (+): Coagulation factor XIIIa (F13a1, Svep1); Coagulation factor XIII A and B activate to Coagulation factor XIIIa; Coagulation factor XIII A chain (F13a1); Sushi, von Willebrand factor type A, EGF and pentraxin domain-containing protein 1 (Svep1)
Activation (+): Tissue factor (F3); Tissue factor:Coagulation factor VIIa (F3, F7); Activate Coagulatin factor VII to VIIa by binding to Tissue Factor; Coagulation factor VII (F7)

Linked pathways:
Coagulation factor XIII A and B activate to Coagulation factor XIIIa; Activate Coagulatin factor VII to VIIa by binding to Tissue Factor; XII activated to XIIa by Plasma kallikrein; Plasma prekallikrein activated to Plasma kallikrein by XIIa; XII activated to XIIa by Collagen

Proteins:
Tissue factor (F3, P42533); Coagulation factor X (F10, Q63207); Hephaestin (Heph, Q920H8); Fibrinogen gamma chain (Fgg, Q68FY3); Fibrinogen beta chain (Fgb, Q7TME5); Fibrinogen alpha chain (Fga, P06399); Coagulation factor XIII A chain (F13a1, O08619); Sushi, von Willebrand factor type A, EGF and pentraxin domain-containing protein 1 (Svep1, P0C6B8); Vitamin K-dependent gamma-carboxylase (Ggcx, O88496); Coagulation factor VII (F7, Q8K3U6); Plasminogen (Plg, Q9R0W3); Tissue-type plasminogen activator (Plat, P19637); Precursors of Prothrombin and coagulation factors VII, IX, ad X (F2, P00734); Prothrombin and coagulation factors VII, IX and X (F2, P00734); Vitamin K epoxide reductase complex subunit 1 (Vkorc1, Q6TEK4); Prothrombin (F2, P18292); Collagen alpha-1(I) chain (Col1a1, Q63079); Coagulation factor XII (F12, Q5M879); Coagulation factor IX (F9, F1M1M6); Plasma kallikrein (Klkb1, P14272)

Metabolites:
Reduced Vitamin K (phylloquinone); Vitamin K1 2,3-epoxide

References:
PMID 1993180, PMID 2598771, PMID 15489334, PMID 15057822, PMID 2303254, PMID 11557513, PMID 22673903